A KEGG organism pathway
Organism: Chryseobacterium lactis (Prokaryotes > Bacteria > Bacteroidota > Chryseobacterium)
The steps and any description are KEGG's general ones. This genome's genes are matched to them by orthology.

[Reaction sequence 1]
1. D-Galactose <=> alpha-D-Galactose (R10619, EC 5.1.3.3). Catalysed by aldose 1-epimerase: EG342_03345.
2. alpha-D-Galactose => alpha-D-Galactose 1-phosphate. ATP + alpha-D-Galactose <=> ADP + alpha-D-Galactose 1-phosphate (R01092, EC 2.7.1.6). Catalysed by galactokinase: galK (EG342_03340).
3. alpha-D-Galactose 1-phosphate + UDP-glucose <=> UDP-alpha-D-galactose + D-Glucose 1-phosphate. UDP-glucose + alpha-D-Galactose 1-phosphate <=> D-Glucose 1-phosphate + UDP-alpha-D-galactose (R00955, EC 2.7.7.12). Catalysed by UDPglucose--hexose-1-phosphate uridylyltransferase: EG342_03335.
4. UDP-alpha-D-galactose <=> UDP-glucose. UDP-glucose <=> UDP-alpha-D-galactose (R00291, EC 5.1.3.2). Catalysed by UDP-glucose 4-epimerase: galE (EG342_14705).

[Further reactions]
- D-Tagatose 6-phosphate <=> D-Tagatose 1,6-bisphosphate. D-Tagatose 6-phosphate + ATP <=> D-Tagatose 1,6-bisphosphate + ADP (R03236, EC 2.7.1.11). Catalysed by 6-phosphofructokinase 1: pfkA (EG342_01525).
- D-Tagatose 6-phosphate <=> D-Tagatose 1,6-bisphosphate. CTP + D-Tagatose 6-phosphate <=> CDP + D-Tagatose 1,6-bisphosphate (R03237, EC 2.7.1.11). Catalysed by 6-phosphofructokinase 1: pfkA.
- D-Tagatose 6-phosphate <=> D-Tagatose 1,6-bisphosphate. UTP + D-Tagatose 6-phosphate <=> UDP + D-Tagatose 1,6-bisphosphate (R03238, EC 2.7.1.11). Catalysed by 6-phosphofructokinase 1: pfkA.
- D-Tagatose 6-phosphate <=> D-Tagatose 1,6-bisphosphate. ITP + D-Tagatose 6-phosphate <=> IDP + D-Tagatose 1,6-bisphosphate (R03239, EC 2.7.1.11). Catalysed by 6-phosphofructokinase 1: pfkA.
- alpha-D-Glucose <=> alpha-D-Glucose 6-phosphate. ATP + alpha-D-Glucose <=> ADP + alpha-D-Glucose 6-phosphate (R01786, EC 2.7.1.2). Catalysed by glucokinase: EG342_13230; glucokinase: EG342_04855, EG342_06620.
- Galactan => D-Galactose. Galactan + H2O <=> D-Galactose + Galactan (R01105, EC 3.2.1.23). Catalysed by beta-galactosidase: EG342_08035.
- alpha-D-Galactosyl-(1->3)-1D-myo-inositol <=> D-Galactose + myo-Inositol. alpha-D-Galactosyl-(1->3)-1D-myo-inositol + H2O <=> myo-Inositol + D-Galactose (R01194, EC 3.2.1.22). Catalysed by alpha-galactosidase: EG342_24840.
- Raffinose => Sucrose. Raffinose + H2O <=> D-Galactose + Sucrose (R01103, EC 3.2.1.22). Catalysed by alpha-galactosidase: EG342_24840.
- Melibiose => D-Galactose + D-Glucose. Melibiose + H2O <=> D-Galactose + D-Glucose (R01101, EC 3.2.1.22). Catalysed by alpha-galactosidase: EG342_24840.
- Stachyose => D-Galactose + Raffinose. Stachyose + H2O <=> Raffinose + D-Galactose (R03634, EC 3.2.1.22). Catalysed by alpha-galactosidase: EG342_24840.
- D-Gal alpha 1->6D-Gal alpha 1->6D-Glucose => Melibiose + D-Galactose. D-Gal alpha 1->6D-Gal alpha 1->6D-Glucose + H2O <=> D-Galactose + Melibiose (R05549, EC 3.2.1.22). Catalysed by alpha-galactosidase: EG342_24840.
- D-Glucose 1-phosphate <=> alpha-D-Glucose 6-phosphate (R00959, EC 5.4.2.2). Catalysed by phosphoglucomutase: EG342_18765.
- 3-beta-D-Galactosyl-sn-glycerol <=> Glycerol + D-Galactose. 3-beta-D-Galactosyl-sn-glycerol + H2O <=> D-Galactose + Glycerol (R01104, EC 3.2.1.22). Catalysed by alpha-galactosidase: EG342_24840.
- Epimelibiose <=> D-Mannose + D-Galactose. Epimelibiose + H2O <=> D-Mannose + D-Galactose (R01329, EC 3.2.1.22). Catalysed by alpha-galactosidase: EG342_24840.
- Melibiitol <=> D-Sorbitol + D-Galactose. Melibiitol + H2O <=> D-Sorbitol + D-Galactose (R02926, EC 3.2.1.22). Catalysed by alpha-galactosidase: EG342_24840.

Name of this pathway: Galactose metabolism - Chryseobacterium lactis
KEGG pathway clac00052
Class: Metabolism > Carbohydrate metabolism

[Modules complete in this genome]
- Galactose degradation, Leloir pathway, galactose => alpha-D-glucose-1P (M00632)
- UDP-Gal biosynthesis, Gal => UDP-Gal (M00554)
